One subsystem of EMBL GEMs Legionella hackeliae ATCC 35250, a genome-scale metabolic model of Legionella hackeliae ATCC 35250: 9 reactions and 9 genes.
The model file names no subsystems; reactions are grouped by the subsystem or pathway that their identifiers have in BiGG, VMH, KEGG or MetaCyc, so a group may be only a fragment of its pathway.

1. D-serine dehydrogenase
   NADP+ + D-Serine ⇌ 2-Aminomalonate semialdehyde + H+ + NADPH  (cytosol)
   Genes: WP_045106055.1

2. L-serine dehydrogenase, EC 1.1.1.276
   NADP+ + L-Serine ⇌ 2-Aminomalonate semialdehyde + H+ + NADPH  (cytosol)
   Genes: WP_045106055.1 or WP_045106630.1

3. Phosphoglycerate dehydrogenase, EC 1.1.1.95
   3-Phospho-D-glycerate + NAD+ → 3-Phosphohydroxypyruvate + H+ + NADH  (cytosol)
   Genes: WP_045106776.1

4. Phosphoserine transaminase, EC 2.6.1.52
   3-Phosphohydroxypyruvate + L-Glutamate → 2-Oxoglutarate + O-Phospho-L-serine  (cytosol)
   Genes: WP_045106202.1

5. Phosphoserine phosphatase (L-serine), EC 3.1.3.3
   H2O + O-Phospho-L-serine → Phosphate + L-Serine  (cytosol)

6. Glycine hydroxymethyltransferase, reversible, EC 2.1.2.1
   L-Serine + 5,6,7,8-Tetrahydrofolate ⇌ Glycine + H2O + 5,10-Methylenetetrahydrofolate  (cytosol)
   Genes: WP_045106564.1

7. Glycine C-acetyltransferase, EC 2.3.1.37
   Acetyl-CoA + Glycine ⇌ L-2-Amino-3-oxobutanoate + CoA  (cytosol)
   Genes: WP_045105353.1 or WP_045107250.1

8. L-serine deaminase, EC 4.3.1.19
   L-Serine → Ammonium + Pyruvate  (cytosol)
   Genes: WP_045105677.1

9. L-threonine dehydrogenase, EC 1.1.1.103
   NAD+ + L-Threonine → L-2-Amino-3-oxobutanoate + H+ + NADH  (cytosol)
   Genes: WP_045105354.1

Subsystem: Glycine and Serine Metabolism